Organism: Melampsora larici-populina 98AG31. Proteins placed by automatic annotation (unreviewed entries).

Sub-pathway: prephenate from chorismate
Step 1 of 1: chorismate mutase (EC 5.4.99.5). Genes: MELLADRAFT_74217 (F4RB67)
  chorismate = prephenate [RHEA:13897]

Pathway: prephenate biosynthesis (metabolic intermediate biosynthesis) in Melampsora larici-populina 98AG31.
